One subsystem of EMBL GEMs Oceanococcus atlanticus 22II S10r2, a genome-scale metabolic model of Oceanococcus atlanticus 22II S10r2: 12 reactions and 16 genes.
The model file names no subsystems; reactions are grouped by the subsystem or pathway that their identifiers have in BiGG, VMH, KEGG or MetaCyc, so a group may be only a fragment of its pathway.

reaction | equation | compartment | EC | gene rule | PMID
Alcohol dehydrogenase (ethanol, NADP) | Ethanol + NADP+ ⇌ Acetaldehyde + H+ + NADPH | cytosol | 1.1.1.1, 1.1.1.184, 1.1.1.2 | WP_083559000.1 | -
Enolase | D-Glycerate 2-phosphate ⇌ H2O + Phosphoenolpyruvate | cytosol | 4.2.1.11 | WP_083561228.1 | -
Pyruvate kinase | ADP + H+ + Phosphoenolpyruvate → ATP + Pyruvate | cytosol | 2.7.1.40 | WP_083561039.1 or WP_083562904.1 | -
Pyruvate dehydrogenase | CoA + NAD+ + Pyruvate → Acetyl-CoA + CO2 + NADH | cytosol | 2.3.1.12 | WP_083560748.1 and WP_083561040.1 and WP_083562513.1 | -
Pyruvate-ferredoxin oxidoreductase | CoA + Pyruvate + 2 Oxidized ferredoxin → Acetyl-CoA + CO2 + H+ + 2 Reduced ferredoxin | cytosol | 1.2.7.1, 1.2.7.11 | - | -
Phosphoenolpyruvate synthase | ATP + H2O + Pyruvate → AMP + 2 H+ + Phosphoenolpyruvate + Phosphate | cytosol | 2.7.9.2 | WP_083562308.1 | -
PEPCK re | GTP + Oxaloacetate → CO2 + GDP + Phosphoenolpyruvate | cytosol | 4.1.1.32 | WP_083563104.1 | -
Glucose-6-phosphate isomerase | D-Glucose 6-phosphate ⇌ D-Fructose 6-phosphate | cytosol | 5.3.1.9 | WP_083559511.1 | -
Phosphoglycerate mutase | D-Glycerate 2-phosphate ⇌ 3-Phospho-D-glycerate | cytosol | 5.4.2.12 | WP_083560419.1 or WP_083562045.1 or WP_083562323.1 | -
Phosphoglycerate kinase | 3-Phospho-D-glycerate + ATP ⇌ 3-Phospho-D-glyceroyl phosphate + ADP | cytosol | 2.7.2.3 | WP_083563448.1 | -
Glyceraldehyde-3-phosphate dehydrogenase | Glyceraldehyde 3-phosphate + NAD+ + Phosphate ⇌ 3-Phospho-D-glyceroyl phosphate + H+ + NADH | cytosol | 1.2.1.59 | WP_083563324.1 | -
Triose-phosphate isomerase | Dihydroxyacetone phosphate ⇌ Glyceraldehyde 3-phosphate | cytosol | 5.3.1.1 | WP_083559106.1 | -

Genes: WP_083559000.1, WP_083561228.1, WP_083563324.1, WP_083560748.1, WP_083561040.1, WP_083562513.1, WP_083563104.1, WP_083559511.1, WP_083563448.1, WP_083560419.1, WP_083562045.1, WP_083562323.1, WP_083562308.1, WP_083561039.1, WP_083562904.1, WP_083559106.1

Subsystem: Glycolysis / Gluconeogenesis